One subsystem of ecModel_batch_improved (Yeast-Species-GEMs, ec_Eremothecium_sinecaudum_GEM), a genome-scale metabolic model of Eremothecium sinecaudum: 225 reactions and 18 genes (part 1 of 2).

1. phosphatidylinositol 4-kinase (1-16:0, 2-16:1), vacuolar membrane, EC 2.7.1.67
   1-phosphatidyl-1D-myo-inositol (1-16:0, 2-16:1) + ATP → H+ + ADP + 1-phosphatidyl-1D-myo-inositol 4-phosphate (1-16:0, 2-16:1)  (vacuolar membrane)
   Genes: A0A109UXH5_9SACH

2. phosphatidylinositol 4-kinase (1-16:1, 2-16:1), vacuolar membrane, EC 2.7.1.67
   ATP + 1-phosphatidyl-1D-myo-inositol (1-16:1, 2-16:1) → H+ + ADP + 1-phosphatidyl-1D-myo-inositol 4-phosphate (1-16:1, 2-16:1)  (vacuolar membrane)
   Genes: A0A109UXH5_9SACH

3. phosphatidylinositol 4-kinase (1-18:0, 2-16:1), vacuolar membrane, EC 2.7.1.67
   ATP + 1-phosphatidyl-1D-myo-inositol (1-18:0, 2-16:1) → H+ + ADP + 1-phosphatidyl-1D-myo-inositol 4-phosphate (1-18:0, 2-16:1)  (vacuolar membrane)
   Genes: A0A109UXH5_9SACH

4. phosphatidylinositol 4-kinase (1-18:1, 2-16:1), vacuolar membrane, EC 2.7.1.67
   ATP + 1-phosphatidyl-1D-myo-inositol (1-18:1, 2-16:1) → H+ + ADP + 1-phosphatidyl-1D-myo-inositol 4-phosphate (1-18:1, 2-16:1)  (vacuolar membrane)
   Genes: A0A109UXH5_9SACH

5. phosphatidylinositol 4-kinase (1-16:0, 2-18:1), vacuolar membrane, EC 2.7.1.67
   ATP + 1-phosphatidyl-1D-myo-inositol (1-16:0, 2-18:1) → H+ + ADP + 1-phosphatidyl-1D-myo-inositol 4-phosphate (1-16:0, 2-18:1)  (vacuolar membrane)
   Genes: A0A109UXH5_9SACH

6. phosphatidylinositol 4-kinase (1-16:1, 2-18:1), vacuolar membrane, EC 2.7.1.67
   ATP + 1-phosphatidyl-1D-myo-inositol (1-16:1, 2-18:1) → H+ + ADP + 1-phosphatidyl-1D-myo-inositol 4-phosphate (1-16:1, 2-18:1)  (vacuolar membrane)
   Genes: A0A109UXH5_9SACH

7. phosphatidylinositol 4-kinase (1-18:0, 2-18:1), vacuolar membrane, EC 2.7.1.67
   ATP + 1-phosphatidyl-1D-myo-inositol (1-18:0, 2-18:1) → H+ + ADP + 1-phosphatidyl-1D-myo-inositol 4-phosphate (1-18:0, 2-18:1)  (vacuolar membrane)
   Genes: A0A109UXH5_9SACH

8. phosphatidylinositol 4-kinase (1-18:1, 2-18:1), vacuolar membrane, EC 2.7.1.67
   ATP + 1-phosphatidyl-1D-myo-inositol (1-18:1, 2-18:1) → H+ + ADP + 1-phosphatidyl-1D-myo-inositol 4-phosphate (1-18:1, 2-18:1)  (vacuolar membrane)
   Genes: A0A109UXH5_9SACH

9. phosphatidylinositol 4-kinase (1-16:0, 2-16:1), nucleus, EC 2.7.1.67
   ATP + 1-phosphatidyl-1D-myo-inositol (1-16:0, 2-16:1) → ADP + H+ + 1-phosphatidyl-1D-myo-inositol 4-phosphate (1-16:0, 2-16:1)  (nucleus)
   Genes: A0A120K1N1_9SACH

10. PI 4-P 5-kinase (1-16:0, 2-16:1), nucleus, EC 2.7.1.68
   ATP + 1-phosphatidyl-1D-myo-inositol 4-phosphate (1-16:0, 2-16:1) → ADP + H+ + 1-phosphatidyl-1D-myo-inositol 4,5-bisphosphate (1-16:0, 2-16:1)  (nucleus)
   Genes: A0A109UXP8_9SACH

11. PI 4,5-P2 phospholipase C (1-16:0, 2-16:1), nucleus (No1)
   H2O [nucleus] + 1-phosphatidyl-1D-myo-inositol 4,5-bisphosphate (1-16:0, 2-16:1) [nucleus] + 3.2023e-07 prot_A0A0X8HRL3 [cytoplasm] → 1D-myo-inositol 1,4,5-trisphosphate [nucleus] + H+ [nucleus] + diglyceride (1-16:0, 2-16:1) [nucleus]
   Genes: A0A0X8HRL3_9SACH

12. phosphatidylinositol 4-kinase (1-16:1, 2-16:1), nucleus, EC 2.7.1.67
   ATP + 1-phosphatidyl-1D-myo-inositol (1-16:1, 2-16:1) → ADP + H+ + 1-phosphatidyl-1D-myo-inositol 4-phosphate (1-16:1, 2-16:1)  (nucleus)
   Genes: A0A120K1N1_9SACH

13. PI 4-P 5-kinase (1-16:1, 2-16:1), nucleus, EC 2.7.1.68
   ATP + 1-phosphatidyl-1D-myo-inositol 4-phosphate (1-16:1, 2-16:1) → ADP + H+ + 1-phosphatidyl-1D-myo-inositol 4,5-bisphosphate (1-16:1, 2-16:1)  (nucleus)
   Genes: A0A109UXP8_9SACH

14. PI 4,5-P2 phospholipase C (1-16:1, 2-16:1), nucleus (No1)
   H2O [nucleus] + 1-phosphatidyl-1D-myo-inositol 4,5-bisphosphate (1-16:1, 2-16:1) [nucleus] + 3.2023e-07 prot_A0A0X8HRL3 [cytoplasm] → 1D-myo-inositol 1,4,5-trisphosphate [nucleus] + H+ [nucleus] + diglyceride (1-16:1, 2-16:1) [nucleus]
   Genes: A0A0X8HRL3_9SACH

15. phosphatidylinositol 4-kinase (1-18:0, 2-16:1), nucleus, EC 2.7.1.67
   ATP + 1-phosphatidyl-1D-myo-inositol (1-18:0, 2-16:1) → ADP + H+ + 1-phosphatidyl-1D-myo-inositol 4-phosphate (1-18:0, 2-16:1)  (nucleus)
   Genes: A0A120K1N1_9SACH

16. PI 4-P 5-kinase (1-18:0, 2-16:1), nucleus, EC 2.7.1.68
   ATP + 1-phosphatidyl-1D-myo-inositol 4-phosphate (1-18:0, 2-16:1) → ADP + H+ + 1-phosphatidyl-1D-myo-inositol 4,5-bisphosphate (1-18:0, 2-16:1)  (nucleus)
   Genes: A0A109UXP8_9SACH

17. PI 4,5-P2 phospholipase C (1-18:0, 2-16:1), nucleus (No1)
   H2O [nucleus] + 1-phosphatidyl-1D-myo-inositol 4,5-bisphosphate (1-18:0, 2-16:1) [nucleus] + 3.2023e-07 prot_A0A0X8HRL3 [cytoplasm] → 1D-myo-inositol 1,4,5-trisphosphate [nucleus] + H+ [nucleus] + diglyceride (1-18:0, 2-16:1) [nucleus]
   Genes: A0A0X8HRL3_9SACH

18. phosphatidylinositol 4-kinase (1-18:1, 2-16:1), nucleus, EC 2.7.1.67
   ATP + 1-phosphatidyl-1D-myo-inositol (1-18:1, 2-16:1) → ADP + H+ + 1-phosphatidyl-1D-myo-inositol 4-phosphate (1-18:1, 2-16:1)  (nucleus)
   Genes: A0A120K1N1_9SACH

19. PI 4-P 5-kinase (1-18:1, 2-16:1), nucleus, EC 2.7.1.68
   ATP + 1-phosphatidyl-1D-myo-inositol 4-phosphate (1-18:1, 2-16:1) → ADP + H+ + 1-phosphatidyl-1D-myo-inositol 4,5-bisphosphate (1-18:1, 2-16:1)  (nucleus)
   Genes: A0A109UXP8_9SACH

20. PI 4,5-P2 phospholipase C (1-18:1, 2-16:1), nucleus (No1)
   H2O [nucleus] + 1-phosphatidyl-1D-myo-inositol 4,5-bisphosphate (1-18:1, 2-16:1) [nucleus] + 3.2023e-07 prot_A0A0X8HRL3 [cytoplasm] → 1D-myo-inositol 1,4,5-trisphosphate [nucleus] + H+ [nucleus] + diglyceride (1-18:1, 2-16:1) [nucleus]
   Genes: A0A0X8HRL3_9SACH

21. phosphatidylinositol 4-kinase (1-16:0, 2-18:1), nucleus, EC 2.7.1.67
   ATP + 1-phosphatidyl-1D-myo-inositol (1-16:0, 2-18:1) → ADP + H+ + 1-phosphatidyl-1D-myo-inositol 4-phosphate (1-16:0, 2-18:1)  (nucleus)
   Genes: A0A120K1N1_9SACH

22. PI 4-P 5-kinase (1-16:0, 2-18:1), nucleus, EC 2.7.1.68
   ATP + 1-phosphatidyl-1D-myo-inositol 4-phosphate (1-16:0, 2-18:1) → ADP + H+ + 1-phosphatidyl-1D-myo-inositol 4,5-bisphosphate (1-16:0, 2-18:1)  (nucleus)
   Genes: A0A109UXP8_9SACH

23. PI 4,5-P2 phospholipase C (1-16:0, 2-18:1), nucleus (No1)
   H2O [nucleus] + 1-phosphatidyl-1D-myo-inositol 4,5-bisphosphate (1-16:0, 2-18:1) [nucleus] + 3.2023e-07 prot_A0A0X8HRL3 [cytoplasm] → 1D-myo-inositol 1,4,5-trisphosphate [nucleus] + H+ [nucleus] + diglyceride (1-16:0, 2-18:1) [nucleus]
   Genes: A0A0X8HRL3_9SACH

24. phosphatidylinositol 4-kinase (1-16:1, 2-18:1), nucleus, EC 2.7.1.67
   ATP + 1-phosphatidyl-1D-myo-inositol (1-16:1, 2-18:1) → ADP + H+ + 1-phosphatidyl-1D-myo-inositol 4-phosphate (1-16:1, 2-18:1)  (nucleus)
   Genes: A0A120K1N1_9SACH

25. PI 4-P 5-kinase (1-16:1, 2-18:1), nucleus, EC 2.7.1.68
   ATP + 1-phosphatidyl-1D-myo-inositol 4-phosphate (1-16:1, 2-18:1) → ADP + H+ + 1-phosphatidyl-1D-myo-inositol 4,5-bisphosphate (1-16:1, 2-18:1)  (nucleus)
   Genes: A0A109UXP8_9SACH

26. PI 4,5-P2 phospholipase C (1-16:1, 2-18:1), nucleus (No1)
   H2O [nucleus] + 1-phosphatidyl-1D-myo-inositol 4,5-bisphosphate (1-16:1, 2-18:1) [nucleus] + 3.2023e-07 prot_A0A0X8HRL3 [cytoplasm] → 1D-myo-inositol 1,4,5-trisphosphate [nucleus] + H+ [nucleus] + diglyceride (1-16:1, 2-18:1) [nucleus]
   Genes: A0A0X8HRL3_9SACH

27. phosphatidylinositol 4-kinase (1-18:0, 2-18:1), nucleus, EC 2.7.1.67
   ATP + 1-phosphatidyl-1D-myo-inositol (1-18:0, 2-18:1) → ADP + H+ + 1-phosphatidyl-1D-myo-inositol 4-phosphate (1-18:0, 2-18:1)  (nucleus)
   Genes: A0A120K1N1_9SACH

28. PI 4-P 5-kinase (1-18:0, 2-18:1), nucleus, EC 2.7.1.68
   ATP + 1-phosphatidyl-1D-myo-inositol 4-phosphate (1-18:0, 2-18:1) → ADP + H+ + 1-phosphatidyl-1D-myo-inositol 4,5-bisphosphate (1-18:0, 2-18:1)  (nucleus)
   Genes: A0A109UXP8_9SACH

29. PI 4,5-P2 phospholipase C (1-18:0, 2-18:1), nucleus (No1)
   H2O [nucleus] + 1-phosphatidyl-1D-myo-inositol 4,5-bisphosphate (1-18:0, 2-18:1) [nucleus] + 3.2023e-07 prot_A0A0X8HRL3 [cytoplasm] → 1D-myo-inositol 1,4,5-trisphosphate [nucleus] + H+ [nucleus] + diglyceride (1-18:0, 2-18:1) [nucleus]
   Genes: A0A0X8HRL3_9SACH

30. phosphatidylinositol 4-kinase (1-18:1, 2-18:1), nucleus, EC 2.7.1.67
   ATP + 1-phosphatidyl-1D-myo-inositol (1-18:1, 2-18:1) → ADP + H+ + 1-phosphatidyl-1D-myo-inositol 4-phosphate (1-18:1, 2-18:1)  (nucleus)
   Genes: A0A120K1N1_9SACH

31. PI 4-P 5-kinase (1-18:1, 2-18:1), nucleus, EC 2.7.1.68
   ATP + 1-phosphatidyl-1D-myo-inositol 4-phosphate (1-18:1, 2-18:1) → ADP + H+ + 1-phosphatidyl-1D-myo-inositol 4,5-bisphosphate (1-18:1, 2-18:1)  (nucleus)
   Genes: A0A109UXP8_9SACH

32. PI 4,5-P2 phospholipase C (1-18:1, 2-18:1), nucleus (No1)
   H2O [nucleus] + 1-phosphatidyl-1D-myo-inositol 4,5-bisphosphate (1-18:1, 2-18:1) [nucleus] + 3.2023e-07 prot_A0A0X8HRL3 [cytoplasm] → 1D-myo-inositol 1,4,5-trisphosphate [nucleus] + H+ [nucleus] + diglyceride (1-18:1, 2-18:1) [nucleus]
   Genes: A0A0X8HRL3_9SACH

33. phosphatidylinositol 3-kinase (1-16:0, 2-16:1), vacuolar membrane, EC 2.7.1.137, 2.7.11.1
   1-phosphatidyl-1D-myo-inositol (1-16:0, 2-16:1) + ATP → H+ + ADP + 1-phosphatidyl-1D-myo-inositol 3-phosphate (1-16:0, 2-16:1)  (vacuolar membrane)
   Genes: A0A125RDW2_9SACH and A0A0X8HTC5_9SACH

34. PI 3-P 5-kinase (1-16:0, 2-16:1), vacuolar membrane, EC 2.7.1.150
   ATP + 1-phosphatidyl-1D-myo-inositol 3-phosphate (1-16:0, 2-16:1) → H+ + ADP + 1-phosphatidyl-1D-myo-inositol 3,5-bisphosphate (1-16:0, 2-16:1)  (vacuolar membrane)
   Genes: A0A109V082_9SACH

35. phosphatidylinositol 3-kinase (1-16:1, 2-16:1), vacuolar membrane, EC 2.7.1.137, 2.7.11.1
   ATP + 1-phosphatidyl-1D-myo-inositol (1-16:1, 2-16:1) → H+ + ADP + 1-phosphatidyl-1D-myo-inositol 3-phosphate (1-16:1, 2-16:1)  (vacuolar membrane)
   Genes: A0A125RDW2_9SACH and A0A0X8HTC5_9SACH

36. PI 3-P 5-kinase (1-16:1, 2-16:1), vacuolar membrane, EC 2.7.1.150
   ATP + 1-phosphatidyl-1D-myo-inositol 3-phosphate (1-16:1, 2-16:1) → H+ + ADP + 1-phosphatidyl-1D-myo-inositol 3,5-bisphosphate (1-16:1, 2-16:1)  (vacuolar membrane)
   Genes: A0A109V082_9SACH

37. phosphatidylinositol 3-kinase (1-18:0, 2-16:1), vacuolar membrane, EC 2.7.1.137, 2.7.11.1
   ATP + 1-phosphatidyl-1D-myo-inositol (1-18:0, 2-16:1) → H+ + ADP + 1-phosphatidyl-1D-myo-inositol 3-phosphate (1-18:0, 2-16:1)  (vacuolar membrane)
   Genes: A0A125RDW2_9SACH and A0A0X8HTC5_9SACH

38. PI 3-P 5-kinase (1-18:0, 2-16:1), vacuolar membrane, EC 2.7.1.150
   ATP + 1-phosphatidyl-1D-myo-inositol 3-phosphate (1-18:0, 2-16:1) → H+ + ADP + 1-phosphatidyl-1D-myo-inositol 3,5-bisphosphate (1-18:0, 2-16:1)  (vacuolar membrane)
   Genes: A0A109V082_9SACH

39. phosphatidylinositol 3-kinase (1-18:1, 2-16:1), vacuolar membrane, EC 2.7.1.137, 2.7.11.1
   ATP + 1-phosphatidyl-1D-myo-inositol (1-18:1, 2-16:1) → H+ + ADP + 1-phosphatidyl-1D-myo-inositol 3-phosphate (1-18:1, 2-16:1)  (vacuolar membrane)
   Genes: A0A125RDW2_9SACH and A0A0X8HTC5_9SACH

40. PI 3-P 5-kinase (1-18:1, 2-16:1), vacuolar membrane, EC 2.7.1.150
   ATP + 1-phosphatidyl-1D-myo-inositol 3-phosphate (1-18:1, 2-16:1) → H+ + ADP + 1-phosphatidyl-1D-myo-inositol 3,5-bisphosphate (1-18:1, 2-16:1)  (vacuolar membrane)
   Genes: A0A109V082_9SACH

41. phosphatidylinositol 3-kinase (1-16:0, 2-18:1), vacuolar membrane, EC 2.7.1.137, 2.7.11.1
   ATP + 1-phosphatidyl-1D-myo-inositol (1-16:0, 2-18:1) → H+ + ADP + 1-phosphatidyl-1D-myo-inositol 3-phosphate (1-16:0, 2-18:1)  (vacuolar membrane)
   Genes: A0A125RDW2_9SACH and A0A0X8HTC5_9SACH

42. PI 3-P 5-kinase (1-16:0, 2-18:1), vacuolar membrane, EC 2.7.1.150
   ATP + 1-phosphatidyl-1D-myo-inositol 3-phosphate (1-16:0, 2-18:1) → H+ + ADP + 1-phosphatidyl-1D-myo-inositol 3,5-bisphosphate (1-16:0, 2-18:1)  (vacuolar membrane)
   Genes: A0A109V082_9SACH

43. phosphatidylinositol 3-kinase (1-16:1, 2-18:1), vacuolar membrane, EC 2.7.1.137, 2.7.11.1
   ATP + 1-phosphatidyl-1D-myo-inositol (1-16:1, 2-18:1) → H+ + ADP + 1-phosphatidyl-1D-myo-inositol 3-phosphate (1-16:1, 2-18:1)  (vacuolar membrane)
   Genes: A0A125RDW2_9SACH and A0A0X8HTC5_9SACH

44. PI 3-P 5-kinase (1-16:1, 2-18:1), vacuolar membrane, EC 2.7.1.150
   ATP + 1-phosphatidyl-1D-myo-inositol 3-phosphate (1-16:1, 2-18:1) → H+ + ADP + 1-phosphatidyl-1D-myo-inositol 3,5-bisphosphate (1-16:1, 2-18:1)  (vacuolar membrane)
   Genes: A0A109V082_9SACH

45. phosphatidylinositol 3-kinase (1-18:0, 2-18:1), vacuolar membrane, EC 2.7.1.137, 2.7.11.1
   ATP + 1-phosphatidyl-1D-myo-inositol (1-18:0, 2-18:1) → H+ + ADP + 1-phosphatidyl-1D-myo-inositol 3-phosphate (1-18:0, 2-18:1)  (vacuolar membrane)
   Genes: A0A125RDW2_9SACH and A0A0X8HTC5_9SACH

46. PI 3-P 5-kinase (1-18:0, 2-18:1), vacuolar membrane, EC 2.7.1.150
   ATP + 1-phosphatidyl-1D-myo-inositol 3-phosphate (1-18:0, 2-18:1) → H+ + ADP + 1-phosphatidyl-1D-myo-inositol 3,5-bisphosphate (1-18:0, 2-18:1)  (vacuolar membrane)
   Genes: A0A109V082_9SACH

47. phosphatidylinositol 3-kinase (1-18:1, 2-18:1), vacuolar membrane, EC 2.7.1.137, 2.7.11.1
   ATP + 1-phosphatidyl-1D-myo-inositol (1-18:1, 2-18:1) → H+ + ADP + 1-phosphatidyl-1D-myo-inositol 3-phosphate (1-18:1, 2-18:1)  (vacuolar membrane)
   Genes: A0A125RDW2_9SACH and A0A0X8HTC5_9SACH

48. PI 3-P 5-kinase (1-18:1, 2-18:1), vacuolar membrane, EC 2.7.1.150
   ATP + 1-phosphatidyl-1D-myo-inositol 3-phosphate (1-18:1, 2-18:1) → H+ + ADP + 1-phosphatidyl-1D-myo-inositol 3,5-bisphosphate (1-18:1, 2-18:1)  (vacuolar membrane)
   Genes: A0A109V082_9SACH

49. PI 3-P phosphatase (1-16:0, 2-16:1), ER membrane, EC 3.1.3.-
   H2O + 1-phosphatidyl-1D-myo-inositol 3-phosphate (1-16:0, 2-16:1) → phosphate + 1-phosphatidyl-1D-myo-inositol (1-16:0, 2-16:1)  (endoplasmic reticulum membrane)
   Genes: A0A0X8HU88_9SACH

50. PI 3-P phosphatase (1-16:1, 2-16:1), ER membrane, EC 3.1.3.-
   H2O + 1-phosphatidyl-1D-myo-inositol 3-phosphate (1-16:1, 2-16:1) → phosphate + 1-phosphatidyl-1D-myo-inositol (1-16:1, 2-16:1)  (endoplasmic reticulum membrane)
   Genes: A0A0X8HU88_9SACH

51. PI 3-P phosphatase (1-18:0, 2-16:1), ER membrane, EC 3.1.3.-
   H2O + 1-phosphatidyl-1D-myo-inositol 3-phosphate (1-18:0, 2-16:1) → phosphate + 1-phosphatidyl-1D-myo-inositol (1-18:0, 2-16:1)  (endoplasmic reticulum membrane)
   Genes: A0A0X8HU88_9SACH

52. PI 3-P phosphatase (1-18:1, 2-16:1), ER membrane, EC 3.1.3.-
   H2O + 1-phosphatidyl-1D-myo-inositol 3-phosphate (1-18:1, 2-16:1) → phosphate + 1-phosphatidyl-1D-myo-inositol (1-18:1, 2-16:1)  (endoplasmic reticulum membrane)
   Genes: A0A0X8HU88_9SACH

53. PI 3-P phosphatase (1-16:0, 2-18:1), ER membrane, EC 3.1.3.-
   H2O + 1-phosphatidyl-1D-myo-inositol 3-phosphate (1-16:0, 2-18:1) → phosphate + 1-phosphatidyl-1D-myo-inositol (1-16:0, 2-18:1)  (endoplasmic reticulum membrane)
   Genes: A0A0X8HU88_9SACH

54. PI 3-P phosphatase (1-16:1, 2-18:1), ER membrane, EC 3.1.3.-
   H2O + 1-phosphatidyl-1D-myo-inositol 3-phosphate (1-16:1, 2-18:1) → phosphate + 1-phosphatidyl-1D-myo-inositol (1-16:1, 2-18:1)  (endoplasmic reticulum membrane)
   Genes: A0A0X8HU88_9SACH

55. PI 3-P phosphatase (1-18:0, 2-18:1), ER membrane, EC 3.1.3.-
   H2O + 1-phosphatidyl-1D-myo-inositol 3-phosphate (1-18:0, 2-18:1) → phosphate + 1-phosphatidyl-1D-myo-inositol (1-18:0, 2-18:1)  (endoplasmic reticulum membrane)
   Genes: A0A0X8HU88_9SACH

56. PI 3-P phosphatase (1-18:1, 2-18:1), ER membrane, EC 3.1.3.-
   H2O + 1-phosphatidyl-1D-myo-inositol 3-phosphate (1-18:1, 2-18:1) → phosphate + 1-phosphatidyl-1D-myo-inositol (1-18:1, 2-18:1)  (endoplasmic reticulum membrane)
   Genes: A0A0X8HU88_9SACH

57. PI 3-P phosphatase (1-16:0, 2-16:1), Golgi membrane, EC 3.1.3.-
   H2O + 1-phosphatidyl-1D-myo-inositol 3-phosphate (1-16:0, 2-16:1) → phosphate + 1-phosphatidyl-1D-myo-inositol (1-16:0, 2-16:1)  (Golgi membrane)
   Genes: A0A0X8HU88_9SACH

58. phosphatidylinositol 4-kinase (1-16:0, 2-16:1), Golgi membrane, EC 2.7.1.67
   1-phosphatidyl-1D-myo-inositol (1-16:0, 2-16:1) + ATP → H+ + ADP + 1-phosphatidyl-1D-myo-inositol 4-phosphate (1-16:0, 2-16:1)  (Golgi membrane)
   Genes: A0A120K2N1_9SACH and A0A120K1N1_9SACH

59. PI 4-P phosphatase (1-16:0, 2-16:1), Golgi membrane, EC 3.1.3.-
   H2O + 1-phosphatidyl-1D-myo-inositol 4-phosphate (1-16:0, 2-16:1) → phosphate + 1-phosphatidyl-1D-myo-inositol (1-16:0, 2-16:1)  (Golgi membrane)
   Genes: A0A0X8HU88_9SACH

60. PI 3-P phosphatase (1-16:1, 2-16:1), Golgi membrane, EC 3.1.3.-
   H2O + 1-phosphatidyl-1D-myo-inositol 3-phosphate (1-16:1, 2-16:1) → phosphate + 1-phosphatidyl-1D-myo-inositol (1-16:1, 2-16:1)  (Golgi membrane)
   Genes: A0A0X8HU88_9SACH

61. phosphatidylinositol 4-kinase (1-16:1, 2-16:1), Golgi membrane, EC 2.7.1.67
   ATP + 1-phosphatidyl-1D-myo-inositol (1-16:1, 2-16:1) → H+ + ADP + 1-phosphatidyl-1D-myo-inositol 4-phosphate (1-16:1, 2-16:1)  (Golgi membrane)
   Genes: A0A120K2N1_9SACH and A0A120K1N1_9SACH

62. PI 4-P phosphatase (1-16:1, 2-16:1), Golgi membrane, EC 3.1.3.-
   H2O + 1-phosphatidyl-1D-myo-inositol 4-phosphate (1-16:1, 2-16:1) → phosphate + 1-phosphatidyl-1D-myo-inositol (1-16:1, 2-16:1)  (Golgi membrane)
   Genes: A0A0X8HU88_9SACH

63. PI 3-P phosphatase (1-18:0, 2-16:1), Golgi membrane, EC 3.1.3.-
   H2O + 1-phosphatidyl-1D-myo-inositol 3-phosphate (1-18:0, 2-16:1) → phosphate + 1-phosphatidyl-1D-myo-inositol (1-18:0, 2-16:1)  (Golgi membrane)
   Genes: A0A0X8HU88_9SACH

64. phosphatidylinositol 4-kinase (1-18:0, 2-16:1), Golgi membrane, EC 2.7.1.67
   ATP + 1-phosphatidyl-1D-myo-inositol (1-18:0, 2-16:1) → H+ + ADP + 1-phosphatidyl-1D-myo-inositol 4-phosphate (1-18:0, 2-16:1)  (Golgi membrane)
   Genes: A0A120K2N1_9SACH and A0A120K1N1_9SACH

65. PI 4-P phosphatase (1-18:0, 2-16:1), Golgi membrane, EC 3.1.3.-
   H2O + 1-phosphatidyl-1D-myo-inositol 4-phosphate (1-18:0, 2-16:1) → phosphate + 1-phosphatidyl-1D-myo-inositol (1-18:0, 2-16:1)  (Golgi membrane)
   Genes: A0A0X8HU88_9SACH

66. PI 3-P phosphatase (1-18:1, 2-16:1), Golgi membrane, EC 3.1.3.-
   H2O + 1-phosphatidyl-1D-myo-inositol 3-phosphate (1-18:1, 2-16:1) → phosphate + 1-phosphatidyl-1D-myo-inositol (1-18:1, 2-16:1)  (Golgi membrane)
   Genes: A0A0X8HU88_9SACH

67. phosphatidylinositol 4-kinase (1-18:1, 2-16:1), Golgi membrane, EC 2.7.1.67
   ATP + 1-phosphatidyl-1D-myo-inositol (1-18:1, 2-16:1) → H+ + ADP + 1-phosphatidyl-1D-myo-inositol 4-phosphate (1-18:1, 2-16:1)  (Golgi membrane)
   Genes: A0A120K2N1_9SACH and A0A120K1N1_9SACH

68. PI 4-P phosphatase (1-18:1, 2-16:1), Golgi membrane, EC 3.1.3.-
   H2O + 1-phosphatidyl-1D-myo-inositol 4-phosphate (1-18:1, 2-16:1) → phosphate + 1-phosphatidyl-1D-myo-inositol (1-18:1, 2-16:1)  (Golgi membrane)
   Genes: A0A0X8HU88_9SACH

69. PI 3-P phosphatase (1-16:0, 2-18:1), Golgi membrane, EC 3.1.3.-
   H2O + 1-phosphatidyl-1D-myo-inositol 3-phosphate (1-16:0, 2-18:1) → phosphate + 1-phosphatidyl-1D-myo-inositol (1-16:0, 2-18:1)  (Golgi membrane)
   Genes: A0A0X8HU88_9SACH

70. phosphatidylinositol 4-kinase (1-16:0, 2-18:1), Golgi membrane, EC 2.7.1.67
   ATP + 1-phosphatidyl-1D-myo-inositol (1-16:0, 2-18:1) → H+ + ADP + 1-phosphatidyl-1D-myo-inositol 4-phosphate (1-16:0, 2-18:1)  (Golgi membrane)
   Genes: A0A120K2N1_9SACH and A0A120K1N1_9SACH

71. PI 4-P phosphatase (1-16:0, 2-18:1), Golgi membrane, EC 3.1.3.-
   H2O + 1-phosphatidyl-1D-myo-inositol 4-phosphate (1-16:0, 2-18:1) → phosphate + 1-phosphatidyl-1D-myo-inositol (1-16:0, 2-18:1)  (Golgi membrane)
   Genes: A0A0X8HU88_9SACH

72. PI 3-P phosphatase (1-16:1, 2-18:1), Golgi membrane, EC 3.1.3.-
   H2O + 1-phosphatidyl-1D-myo-inositol 3-phosphate (1-16:1, 2-18:1) → phosphate + 1-phosphatidyl-1D-myo-inositol (1-16:1, 2-18:1)  (Golgi membrane)
   Genes: A0A0X8HU88_9SACH

73. phosphatidylinositol 4-kinase (1-16:1, 2-18:1), Golgi membrane, EC 2.7.1.67
   ATP + 1-phosphatidyl-1D-myo-inositol (1-16:1, 2-18:1) → H+ + ADP + 1-phosphatidyl-1D-myo-inositol 4-phosphate (1-16:1, 2-18:1)  (Golgi membrane)
   Genes: A0A120K2N1_9SACH and A0A120K1N1_9SACH

74. PI 4-P phosphatase (1-16:1, 2-18:1), Golgi membrane, EC 3.1.3.-
   H2O + 1-phosphatidyl-1D-myo-inositol 4-phosphate (1-16:1, 2-18:1) → phosphate + 1-phosphatidyl-1D-myo-inositol (1-16:1, 2-18:1)  (Golgi membrane)
   Genes: A0A0X8HU88_9SACH

75. PI 3-P phosphatase (1-18:0, 2-18:1), Golgi membrane, EC 3.1.3.-
   H2O + 1-phosphatidyl-1D-myo-inositol 3-phosphate (1-18:0, 2-18:1) → phosphate + 1-phosphatidyl-1D-myo-inositol (1-18:0, 2-18:1)  (Golgi membrane)
   Genes: A0A0X8HU88_9SACH

76. phosphatidylinositol 4-kinase (1-18:0, 2-18:1), Golgi membrane, EC 2.7.1.67
   ATP + 1-phosphatidyl-1D-myo-inositol (1-18:0, 2-18:1) → H+ + ADP + 1-phosphatidyl-1D-myo-inositol 4-phosphate (1-18:0, 2-18:1)  (Golgi membrane)
   Genes: A0A120K2N1_9SACH and A0A120K1N1_9SACH

77. PI 4-P phosphatase (1-18:0, 2-18:1), Golgi membrane, EC 3.1.3.-
   H2O + 1-phosphatidyl-1D-myo-inositol 4-phosphate (1-18:0, 2-18:1) → phosphate + 1-phosphatidyl-1D-myo-inositol (1-18:0, 2-18:1)  (Golgi membrane)
   Genes: A0A0X8HU88_9SACH

78. PI 3-P phosphatase (1-18:1, 2-18:1), Golgi membrane, EC 3.1.3.-
   H2O + 1-phosphatidyl-1D-myo-inositol 3-phosphate (1-18:1, 2-18:1) → phosphate + 1-phosphatidyl-1D-myo-inositol (1-18:1, 2-18:1)  (Golgi membrane)
   Genes: A0A0X8HU88_9SACH

79. phosphatidylinositol 4-kinase (1-18:1, 2-18:1), Golgi membrane, EC 2.7.1.67
   ATP + 1-phosphatidyl-1D-myo-inositol (1-18:1, 2-18:1) → H+ + ADP + 1-phosphatidyl-1D-myo-inositol 4-phosphate (1-18:1, 2-18:1)  (Golgi membrane)
   Genes: A0A120K2N1_9SACH and A0A120K1N1_9SACH

80. PI 4-P phosphatase (1-18:1, 2-18:1), Golgi membrane, EC 3.1.3.-
   H2O + 1-phosphatidyl-1D-myo-inositol 4-phosphate (1-18:1, 2-18:1) → phosphate + 1-phosphatidyl-1D-myo-inositol (1-18:1, 2-18:1)  (Golgi membrane)
   Genes: A0A0X8HU88_9SACH

81. PI 3,5-P2 phosphatase (1-16:0, 2-16:1), cell envelope, EC 3.1.3.-, 3.1.3.36
   H2O + 1-phosphatidyl-1D-myo-inositol 3,5-bisphosphate (1-16:0, 2-16:1) → 1-phosphatidyl-1D-myo-inositol 3-phosphate (1-16:0, 2-16:1) + phosphate  (cell envelope)
   Genes: AW171_hschr31547 or A0A0X8HSP3_9SACH

82. PI 3-P phosphatase (1-16:0, 2-16:1), cell envelope, EC 3.1.3.-, 3.1.3.36
   H2O + 1-phosphatidyl-1D-myo-inositol 3-phosphate (1-16:0, 2-16:1) → 1-phosphatidyl-1D-myo-inositol (1-16:0, 2-16:1) + phosphate  (cell envelope)
   Genes: AW171_hschr31547 or A0A0X8HSP3_9SACH

83. phosphatidylinositol 4-kinase (1-16:0, 2-16:1), cell envelope, EC 2.7.1.67
   ATP + 1-phosphatidyl-1D-myo-inositol (1-16:0, 2-16:1) → H+ + ADP + 1-phosphatidyl-1D-myo-inositol 4-phosphate (1-16:0, 2-16:1)  (cell envelope)
   Genes: A0A109UXH5_9SACH or A0A109V099_9SACH

84. PI 4-P 5-kinase (1-16:0, 2-16:1), cell envelope, EC 2.7.1.68
   ATP + 1-phosphatidyl-1D-myo-inositol 4-phosphate (1-16:0, 2-16:1) → H+ + ADP + 1-phosphatidyl-1D-myo-inositol 4,5-bisphosphate (1-16:0, 2-16:1)  (cell envelope)
   Genes: A0A109UXP8_9SACH

85. PI 4,5-P2 phosphatase (1-16:0, 2-16:1), cell envelope, EC 3.1.3.-, 3.1.3.36
   1-phosphatidyl-1D-myo-inositol 4,5-bisphosphate (1-16:0, 2-16:1) + H2O → 1-phosphatidyl-1D-myo-inositol 4-phosphate (1-16:0, 2-16:1) + phosphate  (cell envelope)
   Genes: AW171_hschr31547 or A0A0X8HSP3_9SACH

86. PI 4-P phosphatase (1-16:0, 2-16:1), cell envelope, EC 3.1.3.-, 3.1.3.36
   1-phosphatidyl-1D-myo-inositol 4-phosphate (1-16:0, 2-16:1) + H2O → 1-phosphatidyl-1D-myo-inositol (1-16:0, 2-16:1) + phosphate  (cell envelope)
   Genes: AW171_hschr31547 or A0A0X8HSP3_9SACH

87. PI 3,5-P2 phosphatase (1-16:1, 2-16:1), cell envelope, EC 3.1.3.-, 3.1.3.36
   H2O + 1-phosphatidyl-1D-myo-inositol 3,5-bisphosphate (1-16:1, 2-16:1) → phosphate + 1-phosphatidyl-1D-myo-inositol 3-phosphate (1-16:1, 2-16:1)  (cell envelope)
   Genes: AW171_hschr31547 or A0A0X8HSP3_9SACH

88. PI 3-P phosphatase (1-16:1, 2-16:1), cell envelope, EC 3.1.3.-, 3.1.3.36
   H2O + 1-phosphatidyl-1D-myo-inositol 3-phosphate (1-16:1, 2-16:1) → 1-phosphatidyl-1D-myo-inositol (1-16:1, 2-16:1) + phosphate  (cell envelope)
   Genes: AW171_hschr31547 or A0A0X8HSP3_9SACH

89. phosphatidylinositol 4-kinase (1-16:1, 2-16:1), cell envelope, EC 2.7.1.67
   ATP + 1-phosphatidyl-1D-myo-inositol (1-16:1, 2-16:1) → H+ + ADP + 1-phosphatidyl-1D-myo-inositol 4-phosphate (1-16:1, 2-16:1)  (cell envelope)
   Genes: A0A109UXH5_9SACH or A0A109V099_9SACH

90. PI 4-P 5-kinase (1-16:1, 2-16:1), cell envelope, EC 2.7.1.68
   ATP + 1-phosphatidyl-1D-myo-inositol 4-phosphate (1-16:1, 2-16:1) → H+ + ADP + 1-phosphatidyl-1D-myo-inositol 4,5-bisphosphate (1-16:1, 2-16:1)  (cell envelope)
   Genes: A0A109UXP8_9SACH

91. PI 4,5-P2 phosphatase (1-16:1, 2-16:1), cell envelope, EC 3.1.3.-, 3.1.3.36
   1-phosphatidyl-1D-myo-inositol 4,5-bisphosphate (1-16:1, 2-16:1) + H2O → 1-phosphatidyl-1D-myo-inositol 4-phosphate (1-16:1, 2-16:1) + phosphate  (cell envelope)
   Genes: AW171_hschr31547 or A0A0X8HSP3_9SACH

92. PI 4-P phosphatase (1-16:1, 2-16:1), cell envelope, EC 3.1.3.-, 3.1.3.36
   1-phosphatidyl-1D-myo-inositol 4-phosphate (1-16:1, 2-16:1) + H2O → 1-phosphatidyl-1D-myo-inositol (1-16:1, 2-16:1) + phosphate  (cell envelope)
   Genes: AW171_hschr31547 or A0A0X8HSP3_9SACH

93. PI 3,5-P2 phosphatase (1-18:0, 2-16:1), cell envelope, EC 3.1.3.-, 3.1.3.36
   H2O + 1-phosphatidyl-1D-myo-inositol 3,5-bisphosphate (1-18:0, 2-16:1) → phosphate + 1-phosphatidyl-1D-myo-inositol 3-phosphate (1-18:0, 2-16:1)  (cell envelope)
   Genes: AW171_hschr31547 or A0A0X8HSP3_9SACH

94. PI 3-P phosphatase (1-18:0, 2-16:1), cell envelope, EC 3.1.3.-, 3.1.3.36
   H2O + 1-phosphatidyl-1D-myo-inositol 3-phosphate (1-18:0, 2-16:1) → 1-phosphatidyl-1D-myo-inositol (1-18:0, 2-16:1) + phosphate  (cell envelope)
   Genes: AW171_hschr31547 or A0A0X8HSP3_9SACH

95. phosphatidylinositol 4-kinase (1-18:0, 2-16:1), cell envelope, EC 2.7.1.67
   ATP + 1-phosphatidyl-1D-myo-inositol (1-18:0, 2-16:1) → H+ + ADP + 1-phosphatidyl-1D-myo-inositol 4-phosphate (1-18:0, 2-16:1)  (cell envelope)
   Genes: A0A109UXH5_9SACH or A0A109V099_9SACH

96. PI 4-P 5-kinase (1-18:0, 2-16:1), cell envelope, EC 2.7.1.68
   ATP + 1-phosphatidyl-1D-myo-inositol 4-phosphate (1-18:0, 2-16:1) → H+ + ADP + 1-phosphatidyl-1D-myo-inositol 4,5-bisphosphate (1-18:0, 2-16:1)  (cell envelope)
   Genes: A0A109UXP8_9SACH

97. PI 4,5-P2 phosphatase (1-18:0, 2-16:1), cell envelope, EC 3.1.3.-, 3.1.3.36
   1-phosphatidyl-1D-myo-inositol 4,5-bisphosphate (1-18:0, 2-16:1) + H2O → 1-phosphatidyl-1D-myo-inositol 4-phosphate (1-18:0, 2-16:1) + phosphate  (cell envelope)
   Genes: AW171_hschr31547 or A0A0X8HSP3_9SACH

98. PI 4-P phosphatase (1-18:0, 2-16:1), cell envelope, EC 3.1.3.-, 3.1.3.36
   1-phosphatidyl-1D-myo-inositol 4-phosphate (1-18:0, 2-16:1) + H2O → 1-phosphatidyl-1D-myo-inositol (1-18:0, 2-16:1) + phosphate  (cell envelope)
   Genes: AW171_hschr31547 or A0A0X8HSP3_9SACH

99. PI 3,5-P2 phosphatase (1-18:1, 2-16:1), cell envelope, EC 3.1.3.-, 3.1.3.36
   H2O + 1-phosphatidyl-1D-myo-inositol 3,5-bisphosphate (1-18:1, 2-16:1) → phosphate + 1-phosphatidyl-1D-myo-inositol 3-phosphate (1-18:1, 2-16:1)  (cell envelope)
   Genes: AW171_hschr31547 or A0A0X8HSP3_9SACH

100. PI 3-P phosphatase (1-18:1, 2-16:1), cell envelope, EC 3.1.3.-, 3.1.3.36
   H2O + 1-phosphatidyl-1D-myo-inositol 3-phosphate (1-18:1, 2-16:1) → 1-phosphatidyl-1D-myo-inositol (1-18:1, 2-16:1) + phosphate  (cell envelope)
   Genes: AW171_hschr31547 or A0A0X8HSP3_9SACH

101. phosphatidylinositol 4-kinase (1-18:1, 2-16:1), cell envelope, EC 2.7.1.67
   ATP + 1-phosphatidyl-1D-myo-inositol (1-18:1, 2-16:1) → H+ + ADP + 1-phosphatidyl-1D-myo-inositol 4-phosphate (1-18:1, 2-16:1)  (cell envelope)
   Genes: A0A109UXH5_9SACH or A0A109V099_9SACH

102. PI 4-P 5-kinase (1-18:1, 2-16:1), cell envelope, EC 2.7.1.68
   ATP + 1-phosphatidyl-1D-myo-inositol 4-phosphate (1-18:1, 2-16:1) → H+ + ADP + 1-phosphatidyl-1D-myo-inositol 4,5-bisphosphate (1-18:1, 2-16:1)  (cell envelope)
   Genes: A0A109UXP8_9SACH

103. PI 4,5-P2 phosphatase (1-18:1, 2-16:1), cell envelope, EC 3.1.3.-, 3.1.3.36
   1-phosphatidyl-1D-myo-inositol 4,5-bisphosphate (1-18:1, 2-16:1) + H2O → 1-phosphatidyl-1D-myo-inositol 4-phosphate (1-18:1, 2-16:1) + phosphate  (cell envelope)
   Genes: AW171_hschr31547 or A0A0X8HSP3_9SACH

104. PI 4-P phosphatase (1-18:1, 2-16:1), cell envelope, EC 3.1.3.-, 3.1.3.36
   1-phosphatidyl-1D-myo-inositol 4-phosphate (1-18:1, 2-16:1) + H2O → 1-phosphatidyl-1D-myo-inositol (1-18:1, 2-16:1) + phosphate  (cell envelope)
   Genes: AW171_hschr31547 or A0A0X8HSP3_9SACH

105. PI 3,5-P2 phosphatase (1-16:0, 2-18:1), cell envelope, EC 3.1.3.-, 3.1.3.36
   H2O + 1-phosphatidyl-1D-myo-inositol 3,5-bisphosphate (1-16:0, 2-18:1) → phosphate + 1-phosphatidyl-1D-myo-inositol 3-phosphate (1-16:0, 2-18:1)  (cell envelope)
   Genes: AW171_hschr31547 or A0A0X8HSP3_9SACH

106. PI 3-P phosphatase (1-16:0, 2-18:1), cell envelope, EC 3.1.3.-, 3.1.3.36
   H2O + 1-phosphatidyl-1D-myo-inositol 3-phosphate (1-16:0, 2-18:1) → 1-phosphatidyl-1D-myo-inositol (1-16:0, 2-18:1) + phosphate  (cell envelope)
   Genes: AW171_hschr31547 or A0A0X8HSP3_9SACH

107. phosphatidylinositol 4-kinase (1-16:0, 2-18:1), cell envelope, EC 2.7.1.67
   ATP + 1-phosphatidyl-1D-myo-inositol (1-16:0, 2-18:1) → H+ + ADP + 1-phosphatidyl-1D-myo-inositol 4-phosphate (1-16:0, 2-18:1)  (cell envelope)
   Genes: A0A109UXH5_9SACH or A0A109V099_9SACH

108. PI 4-P 5-kinase (1-16:0, 2-18:1), cell envelope, EC 2.7.1.68
   ATP + 1-phosphatidyl-1D-myo-inositol 4-phosphate (1-16:0, 2-18:1) → H+ + ADP + 1-phosphatidyl-1D-myo-inositol 4,5-bisphosphate (1-16:0, 2-18:1)  (cell envelope)
   Genes: A0A109UXP8_9SACH

109. PI 4,5-P2 phosphatase (1-16:0, 2-18:1), cell envelope, EC 3.1.3.-, 3.1.3.36
   1-phosphatidyl-1D-myo-inositol 4,5-bisphosphate (1-16:0, 2-18:1) + H2O → 1-phosphatidyl-1D-myo-inositol 4-phosphate (1-16:0, 2-18:1) + phosphate  (cell envelope)
   Genes: AW171_hschr31547 or A0A0X8HSP3_9SACH

110. PI 4-P phosphatase (1-16:0, 2-18:1), cell envelope, EC 3.1.3.-, 3.1.3.36
   1-phosphatidyl-1D-myo-inositol 4-phosphate (1-16:0, 2-18:1) + H2O → 1-phosphatidyl-1D-myo-inositol (1-16:0, 2-18:1) + phosphate  (cell envelope)
   Genes: AW171_hschr31547 or A0A0X8HSP3_9SACH

111. PI 3,5-P2 phosphatase (1-16:1, 2-18:1), cell envelope, EC 3.1.3.-, 3.1.3.36
   H2O + 1-phosphatidyl-1D-myo-inositol 3,5-bisphosphate (1-16:1, 2-18:1) → phosphate + 1-phosphatidyl-1D-myo-inositol 3-phosphate (1-16:1, 2-18:1)  (cell envelope)
   Genes: AW171_hschr31547 or A0A0X8HSP3_9SACH

112. PI 3-P phosphatase (1-16:1, 2-18:1), cell envelope, EC 3.1.3.-, 3.1.3.36
   H2O + 1-phosphatidyl-1D-myo-inositol 3-phosphate (1-16:1, 2-18:1) → 1-phosphatidyl-1D-myo-inositol (1-16:1, 2-18:1) + phosphate  (cell envelope)
   Genes: AW171_hschr31547 or A0A0X8HSP3_9SACH

113. phosphatidylinositol 4-kinase (1-16:1, 2-18:1), cell envelope, EC 2.7.1.67
   ATP + 1-phosphatidyl-1D-myo-inositol (1-16:1, 2-18:1) → H+ + ADP + 1-phosphatidyl-1D-myo-inositol 4-phosphate (1-16:1, 2-18:1)  (cell envelope)
   Genes: A0A109UXH5_9SACH or A0A109V099_9SACH

114. PI 4-P 5-kinase (1-16:1, 2-18:1), cell envelope, EC 2.7.1.68
   ATP + 1-phosphatidyl-1D-myo-inositol 4-phosphate (1-16:1, 2-18:1) → H+ + ADP + 1-phosphatidyl-1D-myo-inositol 4,5-bisphosphate (1-16:1, 2-18:1)  (cell envelope)
   Genes: A0A109UXP8_9SACH

115. PI 4,5-P2 phosphatase (1-16:1, 2-18:1), cell envelope, EC 3.1.3.-, 3.1.3.36
   1-phosphatidyl-1D-myo-inositol 4,5-bisphosphate (1-16:1, 2-18:1) + H2O → 1-phosphatidyl-1D-myo-inositol 4-phosphate (1-16:1, 2-18:1) + phosphate  (cell envelope)
   Genes: AW171_hschr31547 or A0A0X8HSP3_9SACH

116. PI 4-P phosphatase (1-16:1, 2-18:1), cell envelope, EC 3.1.3.-, 3.1.3.36
   1-phosphatidyl-1D-myo-inositol 4-phosphate (1-16:1, 2-18:1) + H2O → 1-phosphatidyl-1D-myo-inositol (1-16:1, 2-18:1) + phosphate  (cell envelope)
   Genes: AW171_hschr31547 or A0A0X8HSP3_9SACH

117. PI 3,5-P2 phosphatase (1-18:0, 2-18:1), cell envelope, EC 3.1.3.-, 3.1.3.36
   H2O + 1-phosphatidyl-1D-myo-inositol 3,5-bisphosphate (1-18:0, 2-18:1) → phosphate + 1-phosphatidyl-1D-myo-inositol 3-phosphate (1-18:0, 2-18:1)  (cell envelope)
   Genes: AW171_hschr31547 or A0A0X8HSP3_9SACH

118. PI 3-P phosphatase (1-18:0, 2-18:1), cell envelope, EC 3.1.3.-, 3.1.3.36
   H2O + 1-phosphatidyl-1D-myo-inositol 3-phosphate (1-18:0, 2-18:1) → 1-phosphatidyl-1D-myo-inositol (1-18:0, 2-18:1) + phosphate  (cell envelope)
   Genes: AW171_hschr31547 or A0A0X8HSP3_9SACH

119. phosphatidylinositol 4-kinase (1-18:0, 2-18:1), cell envelope, EC 2.7.1.67
   ATP + 1-phosphatidyl-1D-myo-inositol (1-18:0, 2-18:1) → H+ + ADP + 1-phosphatidyl-1D-myo-inositol 4-phosphate (1-18:0, 2-18:1)  (cell envelope)
   Genes: A0A109UXH5_9SACH or A0A109V099_9SACH

120. PI 4-P 5-kinase (1-18:0, 2-18:1), cell envelope, EC 2.7.1.68
   ATP + 1-phosphatidyl-1D-myo-inositol 4-phosphate (1-18:0, 2-18:1) → H+ + ADP + 1-phosphatidyl-1D-myo-inositol 4,5-bisphosphate (1-18:0, 2-18:1)  (cell envelope)
   Genes: A0A109UXP8_9SACH

121. PI 4,5-P2 phosphatase (1-18:0, 2-18:1), cell envelope, EC 3.1.3.-, 3.1.3.36
   1-phosphatidyl-1D-myo-inositol 4,5-bisphosphate (1-18:0, 2-18:1) + H2O → 1-phosphatidyl-1D-myo-inositol 4-phosphate (1-18:0, 2-18:1) + phosphate  (cell envelope)
   Genes: AW171_hschr31547 or A0A0X8HSP3_9SACH

122. PI 4-P phosphatase (1-18:0, 2-18:1), cell envelope, EC 3.1.3.-, 3.1.3.36
   1-phosphatidyl-1D-myo-inositol 4-phosphate (1-18:0, 2-18:1) + H2O → 1-phosphatidyl-1D-myo-inositol (1-18:0, 2-18:1) + phosphate  (cell envelope)
   Genes: AW171_hschr31547 or A0A0X8HSP3_9SACH

Subsystem: Phosphatidylinositol signaling system